A KEGG organism pathway
Organism: Solanum verrucosum (Eukaryotes > Plants > Eudicots > Nightshade family)
Genes are placed on KEGG's reference pathway by orthology. The organism may not use every step.
Only part of this genome's gene assignments is listed here.

[Genes]
* 125826206: cyclin-dependent kinase 7 [K02202; EC 2.7.11.22, 2.7.11.23]
* 125819997: transcription initiation factor TFIIA small subunit [K03123]
* 125822760: transcription initiation factor TFIID subunit 13 [K03127]
* 125832127: transcription initiation factor TFIID subunit 2 [K03128]
* 125824982: transcription initiation factor TFIID subunit 5 [K03130]
* 125829803: transcription initiation factor TFIID subunit 11 [K03135]
* 125832139: transcription initiation factor TFIIE subunit alpha [K03136]
* 125830106: transcription initiation factor TFIIE subunit beta [K03137]
* 125817929: transcription initiation factor TFIIF subunit alpha [K03138]
* 125825062: transcription initiation factor IIF subunit beta [K03139; EC 5.6.2.-]
* 125821222: transcription initiation factor TFIIH subunit 1 [K03141]
* 125829493: transcription initiation factor TFIIH subunit 2 [K03142]
* 125822408: transcription initiation factor TFIIH subunit 4 [K03144]
* 125826198: DNA excision repair protein ERCC-3 [K10843; EC 5.6.2.4]
* 125812950: DNA excision repair protein ERCC-2 [K10844; EC 5.6.2.3]
* 125826177: TFIIH basal transcription factor complex TTD-A subunit [K10845]
* 125836272: uncharacterized protein LOC125836272 [K14649]

Name of this pathway: Basal transcription factors - Solanum verrucosum
KEGG pathway sver03022
Class: Genetic Information Processing > Transcription
